Protein lipoylation via endogenous pathway in Acinetobacter defluvii

Class: Protein modification. Proteins placed by automatic annotation (unreviewed entries).

Sub-pathway: protein N(6)-(lipoyl)lysine from octanoyl-[acyl-carrier-protein]
Step 1 of 2: lipoyl(octanoyl) transferase (EC 2.3.1.181). Genes: lipB (DJ533_13845, A0A2S2FF66)
  octanoyl-[ACP] + L-lysyl-[protein] = N(6)-octanoyl-L-lysyl-[protein] + holo-[ACP] + H(+) [RHEA:17665]
Step 2 of 2: lipoyl synthase (EC 2.8.1.8). Genes: lipA (DJ533_07140, A0A2S2FBK9)
  [[Fe-S] cluster scaffold protein carrying a second [4Fe-4S](2+) cluster] + N(6)-octanoyl-L-lysyl-[protein] + 2 oxidized [2Fe-2S]-[ferredoxin] + 2 S-adenosyl-L-methionine + 4 H(+) = [[Fe-S] cluster scaffold protein] + N(6)-[(R)-dihydrolipoyl]-L-lysyl-[protein] + 4 Fe(3+) + 2 hydrogen sulfide + 2 5'-deoxyadenosine + 2 L-methionine + 2 reduced [2Fe-2S]-[ferredoxin] [RHEA:16585]
